UMP biosynthesis via de novo pathway in Sulfurovum indicum

Class: Pyrimidine metabolism. Proteins placed by automatic annotation (unreviewed entries).

Sub-pathway: (S)-dihydroorotate from bicarbonate
Step 1 of 3: carbamoyl-phosphate synthase (glutamine-hydrolyzing) (EC 6.3.5.5); glutaminase (EC 3.5.1.2). Genes: carA (IMZ28_09955, A0A7M1S5U4)
  hydrogencarbonate + L-glutamine + 2 ATP + H2O = carbamoyl phosphate + L-glutamate + 2 ADP + phosphate + 2 H(+) [RHEA:18633]
  L-glutamine + H2O = L-glutamate + NH4(+) [RHEA:15889]
Step 1 of 3: carbamoyl-phosphate synthase (glutamine-hydrolyzing) (EC 6.3.5.5); carbamoyl-phosphate synthase (ammonia) (EC 6.3.4.16). Genes: carB (IMZ28_06110, A0A7M1S2R5)
  hydrogencarbonate + L-glutamine + 2 ATP + H2O = carbamoyl phosphate + L-glutamate + 2 ADP + phosphate + 2 H(+) [RHEA:18633]
  hydrogencarbonate + NH4(+) + 2 ATP = carbamoyl phosphate + 2 ADP + phosphate + 2 H(+) [RHEA:18029]
Step 2 of 3: aspartate carbamoyltransferase (EC 2.1.3.2). Genes: pyrB (IMZ28_01955, A0A7M1S509)
  carbamoyl phosphate + L-aspartate = N-carbamoyl-L-aspartate + phosphate + H(+) [RHEA:20013]
Step 3 of 3: dihydroorotase (EC 3.5.2.3). Genes: pyrC (IMZ28_09015, A0A7M1S5C9)
  (S)-dihydroorotate + H2O = N-carbamoyl-L-aspartate + H(+) [RHEA:24296]

Sub-pathway: orotate from (S)-dihydroorotate (quinone route)
Step 1 of 1: dihydroorotate dehydrogenase (quinone) (EC 1.3.5.2). Genes: pyrD (IMZ28_07635, A0A7M1S1R2)
  (S)-dihydroorotate + a quinone = orotate + a quinol [RHEA:30187]

Sub-pathway: UMP from orotate
Step 1 of 2: orotate phosphoribosyltransferase (EC 2.4.2.10). Genes: pyrE (IMZ28_10650, A0A7M1S3C3)
  orotidine 5'-phosphate + diphosphate = orotate + 5-phospho-alpha-D-ribose 1-diphosphate [RHEA:10380]
Step 2 of 2: orotidine-5'-phosphate decarboxylase (EC 4.1.1.23). Genes: pyrF (IMZ28_05025, A0A7M1S6T8)
  orotidine 5'-phosphate + H(+) = UMP + CO2 [RHEA:11596]
